MapMan bin: Multi-process regulation > phosphatidylinositol and inositol phosphate system > degradation > phosphatidylinositol phospholipase C (PI-PLC)
Species: Utricularia gibba
Database: MapMan bin assignment (PLAZA 5.0)
Identifier: 27.5.2.8
Parent bin: Multi-process regulation > phosphatidylinositol and inositol phosphate system > degradation

Genes assigned to this bin (3):
- unitig_0.g2171
- unitig_26.g10209
- unitig_46.g18733
